EMBL GEMs Lactobacillus ozensis DSM 23829 JCM 17196: Glycolysis / Gluconeogenesis
Organism: Lactobacillus ozensis DSM 23829 JCM 17196
14 reactions and 16 genes.
The model file names no subsystems; reactions are grouped by the subsystem or pathway that their identifiers have in BiGG, VMH, KEGG or MetaCyc, so a group may be only a fragment of its pathway.

- Ethanol + NADP+ <=> Acetaldehyde + H+ + NADPH in the cytosol. Alcohol dehydrogenase (ethanol, NADP) (EC 1.1.1.1, 1.1.1.184, 1.1.1.2), encoded by WP_054658378.1.
- D-Glycerate 2-phosphate <=> H2O + Phosphoenolpyruvate in the cytosol. Enolase (EC 4.2.1.11), encoded by WP_056966621.1.
- ADP + H+ + Phosphoenolpyruvate => ATP + Pyruvate in the cytosol. Pyruvate kinase (EC 2.7.1.40), encoded by WP_056966869.1.
- L-Lactate + NAD+ <=> H+ + NADH + Pyruvate in the cytosol. L-lactate dehydrogenase (EC 1.1.1.27), encoded by WP_054658698.1.
- D-Glycerate 2-phosphate <=> 3-Phospho-D-glycerate in the cytosol. Phosphoglycerate mutase (EC 5.4.2.12), encoded by WP_054658003.1 or WP_054658444.1 or WP_056965720.1 or WP_056965942.1 or WP_056966309.1.
- 3-Phospho-D-glycerate + ATP <=> 3-Phospho-D-glyceroyl phosphate + ADP in the cytosol. Phosphoglycerate kinase (EC 2.7.2.3), encoded by WP_054657740.1.
- Glyceraldehyde 3-phosphate + NAD+ + Phosphate <=> 3-Phospho-D-glyceroyl phosphate + H+ + NADH in the cytosol. Glyceraldehyde-3-phosphate dehydrogenase (EC 1.2.1.59), encoded by WP_054657742.1.
- Dihydroxyacetone phosphate <=> Glyceraldehyde 3-phosphate in the cytosol. Triose-phosphate isomerase (EC 5.3.1.1), encoded by WP_054657740.1 or WP_056966619.1.
- D-Glucose 6-phosphate + H2O => D-Glucose + Phosphate in the cytosol. Glucose-6-phosphate phosphatase (EC 3.1.3.9), encoded by WP_056965608.1.
- ATP + D-Glucose => ADP + D-Glucose 6-phosphate + H+ in the cytosol. Hexokinase (D-glucose:ATP) (EC 2.7.1.2), encoded by WP_056966420.1.
- D-Glucose 6-phosphate <=> D-Fructose 6-phosphate in the cytosol. Glucose-6-phosphate isomerase (EC 5.3.1.9), encoded by WP_054658853.1.
- Glycogen + Phosphate => D-Glucose 1-phosphate in the cytosol. Glycogen phosphorylase, no gene assigned.
- ATP + D-Glucose 1-phosphate + H+ => ADPglucose + Diphosphate in the cytosol. Glucose-1-phosphate adenylyltransferase (EC 2.7.7.27), encoded by WP_056965716.1.
- ADPglucose => ADP + Glycogen + H+ in the cytosol. Glycogen synthase (ADPGlc) (EC 2.4.1.21), no gene assigned.

Genes: WP_054658378.1, WP_056966621.1, WP_056965608.1, WP_054657742.1, WP_056965716.1, WP_056966420.1, WP_054658698.1, WP_054658853.1, WP_054657740.1, WP_054658003.1, WP_054658444.1, WP_056965720.1, WP_056965942.1, WP_056966309.1, WP_056966869.1, WP_056966619.1